Viral life cycle - HIV-1 - Glutamicibacter creatinolyticus
KEGG pathway gcr03250
Organism: Glutamicibacter creatinolyticus (Prokaryotes > Bacteria > Actinomycetota > Glutamicibacter)
The steps and any description are KEGG's general ones. This genome's genes are matched to them by orthology.
Class: Genetic Information Processing > Information processing in viruses

Genes:
cypB (GcLGCM259_0015): Peptidyl-prolyl cis-trans isomerase B [K03767; EC 5.2.1.8]
